# Glycosylphosphatidylinositol (GPI)-anchor biosynthesis - Saccharomyces cerevisiae (budding yeast)
KEGG pathway sce00563
Organism: Saccharomyces cerevisiae (budding yeast) (Eukaryotes > Fungi > Ascomycetes > Saccharomycetes)
Class: Metabolism > Glycan biosynthesis and metabolism

Cell surface proteins can be attached to the cell membrane via the glycolipid structure called glycosylphosphatidylinositol (GPI) anchor. Hundreds of GPI-anchored proteins have been identified in many eukaryotes ranging from protozoa and fungi to mammals. All protein-linked GPI anchors share a common core structure, characterized by the substructure Man (a1-4) GlcN (a1-6) myo-inositol-1P-lipid. Biosynthesis of GPI anchors proceeds in three stages: (i) preassembly of a GPI precursor in the ER membrane, (ii) attachment of the GPI to the C-terminus of a newly synthesized protein in the lumen of the ER, and (iii) lipid remodeling and/or carbohydrate side-chain modifications in the ER and the Golgi. Defects of GPI anchor biosynthesis gene result in a genetic disorder, paroxysmal nocturnal hemoglobinuria.

GPI-anchor biosynthesis, core oligosaccharide (module M00065, complete in this genome)
1) 1-Phosphatidyl-D-myo-inositol => (GlcNAc)1 (Ino-P)1. UDP-N-acetyl-D-glucosamine + 1-Phosphatidyl-D-myo-inositol <=> UDP + G00143 (R05916, EC 2.4.1.198). Catalysed by phosphatidylinositol N-acetylglucosaminyltransferase subunit A: SPT14 (YPL175W); phosphatidylinositol N-acetylglucosaminyltransferase subunit H: GPI15 (YNL038W); phosphatidylinositol N-acetylglucosaminyltransferase subunit C: GPI2 (YPL076W); phosphatidylinositol N-acetylglucosaminyltransferase subunit Q: GPI1 (YGR216C); phosphatidylinositol N-acetylglucosaminyltransferase subunit P: GPI19 (YDR437W); phosphatidylinositol N-acetylglucosaminyltransferase ERI1 subunit: ERI1 (YPL096C-A).
2) (GlcNAc)1 (Ino-P)1 => (GlcN)1 (Ino-P)1. G00143 + H2O <=> G00144 + Acetate (R05917, EC 3.5.1.89). Catalysed by N-acetylglucosaminylphosphatidylinositol deacetylase: GPI12 (YMR281W).
3) (GlcN)1 (Ino-P)1 => (GlcN)1 (Ino(acyl)-P)1. G00144 + Palmitoyl-CoA <=> G00145 + CoA (R05918, EC 2.3.-.-). Catalysed by glucosaminylphosphatidylinositol acyltransferase: GWT1 (YJL091C).
4) (GlcN)1 (Ino(acyl)-P)1 => (GlcN)1 (Ino(acyl)-P)1 (Man)1. Dolichyl phosphate D-mannose + G00145 <=> Dolichyl phosphate + G00146 (R05919, EC 2.4.1.-). Catalysed by GPI mannosyltransferase 1 subunit M: GPI14 (YJR013W); GPI mannosyltransferase 1 subunit X: PBN1 (YCL052C).
5) (GlcN)1 (Ino(acyl)-P)1 (Man)1 <=> (GlcN)1 (Ino(acyl)-P)1 (Man)2. G00146 + Dolichyl phosphate D-mannose <=> G13128 + Dolichyl phosphate (R12350, EC 2.4.1.-). Catalysed by GPI mannosyltransferase 2: GPI18 (YBR004C); GPI mannosyltransferase 2 subunit PGA1: PGA1 (YNL158W).
6) (GlcN)1 (Ino(acyl)-P)1 (Man)2 <=> (GlcN)1 (Ino(acyl)-P)1 (Man)2 (EtN)1 (P)1. G13128 + Phosphatidylethanolamine <=> G00148 + 1,2-Diacyl-sn-glycerol (R12351, EC 2.7.-.-). Catalysed by GPI ethanolamine phosphate transferase 1: MCD4 (YKL165C).
7) (GlcN)1 (Ino(acyl)-P)1 (Man)2 (EtN)1 (P)1 => (GlcN)1 (Ino(acyl)-P)1 (Man)3 (EtN)1 (P)1. Dolichyl phosphate D-mannose + G00148 <=> Dolichyl phosphate + G00149 (R05922, EC 2.4.1.-). Catalysed by GPI mannosyltransferase 3: GPI10 (YGL142C).
8) (GlcN)1 (Ino(acyl)-P)1 (Man)3 (EtN)1 (P)1 => (GlcN)1 (Ino(acyl)-P)1 (Man)3 (EtN)2 (P)2. Phosphatidylethanolamine + G00149 <=> 1,2-Diacyl-sn-glycerol + G13044 (R08107, EC 2.7.-.-). Catalysed by GPI ethanolamine phosphate transferase 2/3 subunit F: GPI11 (YDR302W); GPI ethanolamine phosphate transferase 3 subunit O: GPI13 (YLL031C).
9) (GlcN)1 (Ino(acyl)-P)1 (Man)3 (EtN)2 (P)2 => (GlcN)1 (Ino(acyl)-P)1 (Man)3 (EtN)3 (P)3. Phosphatidylethanolamine + G13044 <=> 1,2-Diacyl-sn-glycerol + G13152 (R12702, EC 2.7.-.-). Catalysed by GPI ethanolamine phosphate transferase 2/3 subunit F: GPI11; ethanolamine phosphate transferase 2 subunit G: LAS21 (YJL062W).

GPI-anchor remodeling (module M00983, partly present)
1) C22970 => C22971. C22970 + H2O <=> C22971 + Hexadecanoic acid (R13398, EC 3.-.-.-). Catalysed by GPI inositol-deacylase: BST1 (YFL025C).
2) C22971 => C22963. C22971 + H2O <=> C22963 + Ethanolamine phosphate (R13399, EC 3.1.-.-). Catalysed by ethanolamine phosphate phosphodiesterase: CDC1 (YDR182W), TED1 (YIL039W).
3) C22963 => C22964. C22963 + H2O <=> C22964 + Unsaturated fatty acid (R13394, EC 3.1.1.-). Catalysed by post-GPI attachment to proteins factor 3: PER1 (YCR044C).
4) C22964 => C22965. Reaction R13396. No gene is listed for this step.

Further reactions
* (GlcN)1 (Ino-P)1 => 6-(alpha-D-glucosaminyl)-1D-myo-inositol. G00144 + H2O <=> 6-(alpha-D-glucosaminyl)-1D-myo-inositol + Phosphatidate (R06623, EC 3.1.4.50). Catalysed by glycosylphosphatidylinositol phospholipase D: YJL132W.
* Dolichyl phosphate D-mannose + (GlcN)1 (Ino(acyl)-P)1 (Man)3 (EtN)1 (P)1 => (GlcN)1 (Ino(acyl)-P)1 (Man)4 (EtN)1 (P)1. Dolichyl phosphate D-mannose + G00149 <=> Dolichyl phosphate + G00140 (R07129, EC 2.4.1.-). Catalysed by GPI mannosyltransferase 4: SMP3 (YOR149C).
* (GlcN)1 (Ino(acyl)-P)1 (Man)4 (EtN)1 (P)1 + Phosphatidylethanolamine => (GlcN)1 (Ino(acyl)-P)1 (Man)4 (EtN)2 (P)2. Phosphatidylethanolamine + G00140 <=> 1,2-Diacyl-sn-glycerol + G00141 (R05923, EC 2.7.-.-). Catalysed by GPI ethanolamine phosphate transferase 2/3 subunit F: GPI11; GPI ethanolamine phosphate transferase 3 subunit O: GPI13.
* (GlcN)1 (Ino(acyl)-P)1 (Man)4 (EtN)2 (P)2 + Phosphatidylethanolamine => (GlcN)1 (Ino(acyl)-P)1 (Man)4 (EtN)3 (P)3. Phosphatidylethanolamine + G00141 <=> 1,2-Diacyl-sn-glycerol + G00151 (R05924, EC 2.7.-.-). Catalysed by GPI ethanolamine phosphate transferase 2/3 subunit F: GPI11; ethanolamine phosphate transferase 2 subunit G: LAS21.
* C22972 => Hexadecanoic acid + C22966. C22972 + H2O <=> C22966 + Hexadecanoic acid (R12687, EC 3.-.-.-). Catalysed by GPI inositol-deacylase: BST1.
* C22966 => C22967. C22966 + H2O <=> C22967 + Unsaturated fatty acid (R13395, EC 3.1.1.-). Catalysed by post-GPI attachment to proteins factor 3: PER1.
* Cerotoyl-CoA + C22967 => C22968. C22967 + Cerotoyl-CoA <=> C22968 + CoA (R13397). Catalysed by membrane-bound O-acyltransferase GUP1_2: GUP1 (YGL084C), GUP2 (YPL189W).

Other genes on the map
* CWH43 (YCR017C): Cwh43p [K27881]
* GPI8 (YDR331W): GPI-anchor transamidase [K05290]
* GPI17 (YDR434W): GPI-anchor transamidase GPI17 [K05291]
* GPI16 (YHR188C): GPI-anchor transamidase subunit GPI16 [K05292]
* GAA1 (YLR088W): GPI-anchor transamidase subunit GAA1 [K05289]
* GAB1 (YLR459W): GPI-anchor transamidase subunit GAB1 [K05293]

Compounds on the reference map, across all species
Palmitoyl-CoA; Hexadecanoic acid; Ethanolamine phosphate; Phosphatidylethanolamine; Stearoyl-CoA; 1-Phosphatidyl-D-myo-inositol; Cerotoyl-CoA; C22963; C22964; C22965; C22966; C22967; C22968; C22970; C22971; C22972; (GlcN)1 (Ino(acyl)-P)1 (Man)4 (EtN)1 (P)1; (GlcN)1 (Ino(acyl)-P)1 (Man)4 (EtN)2 (P)2; (GlcN)1 (Ino(acyl)-P)1 (Man)4 (EtN)3 (P)3 (protein)1; (GlcNAc)1 (Ino-P)1; (GlcN)1 (Ino-P)1; (GlcN)1 (Ino(acyl)-P)1; (GlcN)1 (Ino(acyl)-P)1 (Man)1; (GlcN)1 (Ino(acyl)-P)1 (Man)2 (EtN)1 (P)1; (GlcN)1 (Ino(acyl)-P)1 (Man)3 (EtN)1 (P)1; (GlcN)1 (Ino(acyl)-P)1 (Man)4 (EtN)3 (P)3; UDP-N-acetyl-D-glucosamine; Dolichyl phosphate D-mannose; 6-(alpha-D-glucosaminyl)-1D-myo-inositol; (GlcN)1 (Ino(acyl)-P)1 (Man)3 (EtN)2 (P)2; (GlcN)1 (Man)3 (EtN)2 (P)2 (protein)1 (Ino-P)1; (GlcN)1 (Ino(acyl)-P)1 (Man)2; (GlcN)1 (Ino(acyl)-P)1 (Man)3 (EtN)3 (P)3 (protein)1; (GlcN)1 (Man)3 (EtN)3 (P)3 (protein)1 (Ino-P)1; (GlcN)1 (Ino(acyl)-P)1 (Man)3 (EtN)3 (P)3; (GalNAc)1 (GlcN)1 (Man)3 (EtN)2 (P)2 (protein)1 (Ino-P)1; (Gal)1 (GalNAc)1 (GlcN)1 (Man)3 (EtN)2 (P)2 (protein)1 (Ino-P)1; (Gal)1 (GalNAc)1 (GlcN)1 (Man)3 (Neu5Ac)1 (EtN)2 (P)2 (protein)1 (Ino-P)1; (GlcN)1 (Man)4 (EtN)3 (P)3 (protein)1 (Ino-P)1; (GlcN)1 (Man)4 (EtN)3 (P)3 (protein)1 (Cer)1 (Ino-P)1; (GlcN)1 (Man)4 (EtN)2 (P)2 (protein)1 (Cer)1 (Ino-P)1; (GlcN)1 (Man)4 (EtN)1 (P)1 (protein)1 (Cer)1 (Ino-P)1; (GlcN)1 (Man)5 (EtN)1 (P)1 (protein)1 (Cer)1 (Ino-P)1; (GlcN)1 (Man)4 (EtN)2 (P)2 (protein)1 (Ino-P)1; (GlcN)1 (Man)4 (EtN)1 (P)1 (protein)1 (Ino-P)1

Modules complete in this genome
* GPI-anchor biosynthesis, core oligosaccharide (M00065)

Related pathways
* N-Glycan biosynthesis; Glycerophospholipid metabolism

References
* Eisenhaber B et al. Enzymes and auxiliary factors for GPI lipid anchor biosynthesis and post-translational transfer to proteins. Bioessays 25:367-85 (2003) doi:10.1002/bies.10254
* Kinoshita T and Inoue N. Dissecting and manipulating the pathway for glycosylphos-phatidylinositol-anchor biosynthesis. Curr Opin Chem Biol 4:632-8 (2000) doi:10.1016/S1367-5931(00)00151-4
* Fankhauser C et al. Structures of glycosylphosphatidylinositol membrane anchors from Saccharomyces cerevisiae. J Biol Chem 268:26365-74 (1993) PMID:8253761
* Murakami Y et al. PIG-W is critical for inositol acylation but not for flipping of glycosylphosphatidylinositol-anchor. Mol Biol Cell 14:4285-95 (2003) doi:10.1091/mbc.E03-03-0193
* Benachour A et al. Deletion of GPI7, a yeast gene required for addition of a side chain to the glycosylphosphatidylinositol (GPI) core structure, affects GPI protein transport, remodeling, and cell wall integrity. J Biol Chem 274:15251-61 (1999) doi:10.1074/jbc.274.21.15251
* Tanaka S et al. Inositol deacylation of glycosylphosphatidylinositol-anchored proteins is mediated by mammalian PGAP1 and yeast Bst1p. J Biol Chem 279:14256-63 (2004) doi:10.1074/jbc.M313755200
* Hong Y et al. Human PIG-U and yeast Cdc91p are the fifth subunit of GPI transamidase that attaches GPI-anchors to proteins. Mol Biol Cell 14:1780-9 (2003) doi:10.1091/mbc.E02-12-0794
* Tanaka S et al. [Biosynthesis of GPI-anchored proteins] Tanpakushitsu Kakusan Koso 48:990-6 (2003)
* Kang JY et al. PIG-V involved in transferring the second mannose in glycosylphosphatidylinositol. J Biol Chem 280:9489-97 (2005) doi:10.1074/jbc.M413867200
* Ashida H et al. Mammalian PIG-X and yeast Pbn1p are the essential components of glycosylphosphatidylinositol-mannosyltransferase I. Mol Biol Cell 16:1439-48 (2005) doi:10.1091/mbc.E04-09-0802
* Fujita M. [Biosynthesis and remodeling of GPI-anchored proteins]. Seikagaku 85:985-95 (2013)
* Kinoshita T. [Biochemistry of glycosylphosphatidylinositol (GPI) anchored proteins]. Seikagaku 86:626-36 (2014)
* Fujita M et al. GPI glycan remodeling by PGAP5 regulates transport of GPI-anchored proteins from the ER to the Golgi. Cell 139:352-65 (2009) doi:10.1016/j.cell.2009.08.040
* Kinoshita T and Fujita M. Biosynthesis of GPI-anchored proteins: special emphasis on GPI lipid remodeling. J Lipid Res 57:6-24 (2016) doi:10.1194/jlr.R063313
* Yang G and Banfield DK. Cdc1p is a Golgi-localized glycosylphosphatidylinositol-anchored protein  remodelase. Mol Biol Cell 31:2883-2891 (2020) doi:10.1091/mbc.E20-08-0539
* Kinoshita T. Biosynthesis and biology of mammalian GPI-anchored proteins. Open Biol 10:190290 (2020) doi:10.1098/rsob.190290
